Pyruvate metabolism in Fervidobacterium pennivorans DSM 9078
Subsystem of EMBL GEMs Fervidobacterium pennivorans DSM 9078, a genome-scale metabolic model of Fervidobacterium pennivorans DSM 9078. It holds 5 reactions and 7 genes.
The model file names no subsystems; reactions are grouped by the subsystem or pathway that their identifiers have in BiGG, VMH, KEGG or MetaCyc, so a group may be only a fragment of its pathway.

1. Acetaldehyde dehydrogenase (acetylating) (ACALD), EC 1.2.1.10
   Acetaldehyde + CoA + NAD+ <-> Acetyl-CoA + H+ + NADH  (cytosol)
   Genes: WP_014451762.1 or (WP_014451673.1 and WP_014452249.1)

2. Phosphotransacetylase (PTAr), EC 2.3.1.8
   Acetyl-CoA + Phosphate <-> Acetyl phosphate + CoA  (cytosol)
   Genes: WP_014450954.1

3. Acetate kinase (ACKr), EC 2.7.2.15
   Acetate + ATP <-> Acetyl phosphate + ADP  (cytosol)
   Genes: WP_014451094.1

4. Aldose reductase (acetol) (ALR3)
   Acetol + H+ + NADPH -> (S)-Propane-1,2-diol + NADP+  (cytosol)

5. Oxaloacetate decarboxylase (OAADC), EC 4.1.1.3
   H+ + Oxaloacetate -> CO2 + Pyruvate  (cytosol)
   Genes: WP_014452126.1 and WP_041263555.1

Genes: WP_014451762.1, WP_014451673.1, WP_014452249.1, WP_014451094.1, WP_014452126.1, WP_041263555.1, WP_014450954.1